# Virion - Lassa virus and SFTS virus - Pteronotus mesoamericanus (Parnell's mustached bat)
KEGG pathway ppam03273
Organism: Pteronotus mesoamericanus (Parnell's mustached bat) (Eukaryotes > Animals > Mammals > Chiroptera)
The steps and any description are KEGG's general ones. This genome's genes are matched to them by orthology.
Class: Genetic Information Processing > Information processing in viruses

[Genes]
* DAG1 (129087686): dystroglycan 1 [K06265]
* TFRC (129071803): transferrin receptor protein 1 [K06503]
* LAMP1 (129064756): lysosome-associated membrane glycoprotein 1 isoform X1 [K06528]
* LAMP2 (129065422): lysosome-associated membrane glycoprotein 2 isoform X1 [K06528]
* CD209 (129078581): C-type lectin domain family 4 member L/M [K06563]
* NRP2 (129080405): neuropilin 2 [K06819]
* MYH9 (129071335): myosin-9 isoform X1 [K10352]
* MYH10 (129072270): myosin-10 isoform X1 [K10352]
* MYH14 (129082952): myosin-14 [K10352]
* MYH11 (129083711): myosin-11 isoform X1 [K10352]
* PCDH11X (129065354): protocadherin-11 X-linked [K16498]
* PCDH1 (129066591): protocadherin-1 isoform X1 [K16498]
* PCDH7 (129077569): protocadherin-7 [K16498]
* PCDH9 (129080905): protocadherin-9 [K16498]
* PCDH20 (129081096): protocadherin-20 [K16498]
